Pathway: Terpenoid backbone biosynthesis - Salvia miltiorrhiza (redroot sage)
KEGG pathway smil00900
Organism: Salvia miltiorrhiza (redroot sage) (Eukaryotes > Plants > Eudicots > Mint family)
Projected from a reference pathway through KEGG orthologs, so not all of it need apply to this organism.
Only part of this genome's gene assignments is listed here.
Class: Metabolism > Metabolism of terpenoids and polyketides

Terpenoids, also known as isoprenoids, are a large class of natural products consisting of isoprene (C5) units. There are two biosynthetic pathways, the mevalonate pathway and the non-mevalonate pathway or the MEP/DOXP pathway, for the terpenoid building blocks: isopentenyl diphosphate (IPP) and dimethylallyl diphosphate (DMAPP). The action of prenyltransferases then generates higher-order building blocks: geranyl diphosphate (GPP), farsenyl diphosphate (FPP), and geranylgeranyl diphosphate (GGPP), which are the precursors of monoterpenoids (C10), sesquiterpenoids (C15), and diterpenoids (C20), respectively. Condensation of these building blocks gives rise to the precursors of sterols (C30) and carotenoids (C40). The MEP/DOXP pathway is absent in higher animals and fungi, but in green plants the MEP/DOXP and mevalonate pathways co-exist in separate cellular compartments. The MEP/DOXP pathway, operating in the plastids, is responsible for the formation of essential oil monoterpenes and linalyl acetate, some sesquiterpenes, diterpenes, and carotenoids and phytol. The mevalonate pathway, operating in the cytosol, gives rise to triterpenes, sterols, and most sesquiterpenes.

## C5 isoprenoid biosynthesis, non-mevalonate pathway (module M00096, complete in this genome)
Step 1: D-Glyceraldehyde 3-phosphate + Pyruvate <=> 1-Deoxy-D-xylulose 5-phosphate. Pyruvate + D-Glyceraldehyde 3-phosphate <=> 1-Deoxy-D-xylulose 5-phosphate + CO2 (R05636, EC 2.2.1.7). Catalysed by 1-deoxy-D-xylulose-5-phosphate synthase: 130991591, 131001517, 131003911, 131004988, 131020949, 131024907, 131024908.
Step 2: 1-Deoxy-D-xylulose 5-phosphate => 2-C-Methyl-D-erythritol 4-phosphate. 2-C-Methyl-D-erythritol 4-phosphate + NADP+ <=> 1-Deoxy-D-xylulose 5-phosphate + NADPH + H+ (R05688, EC 1.1.1.267). Catalysed by 1-deoxy-D-xylulose-5-phosphate reductoisomerase: 131019962.
Step 3: 2-C-Methyl-D-erythritol 4-phosphate => 4-(Cytidine 5'-diphospho)-2-C-methyl-D-erythritol. 2-C-Methyl-D-erythritol 4-phosphate + CTP <=> 4-(Cytidine 5'-diphospho)-2-C-methyl-D-erythritol + Diphosphate (R05633, EC 2.7.7.60). Catalysed by 2-C-methyl-D-erythritol 4-phosphate cytidylyltransferase: 131002917.
Step 4: 4-(Cytidine 5'-diphospho)-2-C-methyl-D-erythritol => 2-Phospho-4-(cytidine 5'-diphospho)-2-C-methyl-D-erythritol. 4-(Cytidine 5'-diphospho)-2-C-methyl-D-erythritol + ATP <=> 2-Phospho-4-(cytidine 5'-diphospho)-2-C-methyl-D-erythritol + ADP (R05634, EC 2.7.1.148). Catalysed by 4-diphosphocytidyl-2-C-methyl-D-erythritol kinase: 131017444.
Step 5: 2-Phospho-4-(cytidine 5'-diphospho)-2-C-methyl-D-erythritol => 2-C-Methyl-D-erythritol 2,4-cyclodiphosphate. 2-Phospho-4-(cytidine 5'-diphospho)-2-C-methyl-D-erythritol <=> 2-C-Methyl-D-erythritol 2,4-cyclodiphosphate + CMP (R05637, EC 4.6.1.12). Catalysed by 2-C-methyl-D-erythritol 2,4-cyclodiphosphate synthase: 131024965.
Step 6: 2-C-Methyl-D-erythritol 2,4-cyclodiphosphate => 1-Hydroxy-2-methyl-2-butenyl 4-diphosphate. 2-C-Methyl-D-erythritol 2,4-cyclodiphosphate + 2 Reduced ferredoxin <=> 1-Hydroxy-2-methyl-2-butenyl 4-diphosphate + H2O + 2 Oxidized ferredoxin (R08689, EC 1.17.7.1). Catalysed by (E)-4-hydroxy-3-methylbut-2-enyl-diphosphate synthase: 131000651. Alternatively: 1-Hydroxy-2-methyl-2-butenyl 4-diphosphate + H2O + Oxidized flavodoxin <=> 2-C-Methyl-D-erythritol 2,4-cyclodiphosphate + Reduced flavodoxin (R10859, EC 1.17.7.3). Catalysed by (E)-4-hydroxy-3-methylbut-2-enyl-diphosphate synthase: 131000651.
Step 7: 1-Hydroxy-2-methyl-2-butenyl 4-diphosphate => Isopentenyl diphosphate. Reaction R05884.
Step 8: Isopentenyl diphosphate <=> Dimethylallyl diphosphate (R01123, EC 5.3.3.2). Catalysed by isopentenyl-diphosphate Delta-isomerase: 131016993.

## C5 isoprenoid biosynthesis, mevalonate pathway (module M00095, complete in this genome)
Step 1: Acetyl-CoA <=> Acetoacetyl-CoA. 2 Acetyl-CoA <=> CoA + Acetoacetyl-CoA (R00238, EC 2.3.1.9). Catalysed by acetyl-CoA C-acetyltransferase: 130985934, 131009528.
Step 2: Acetoacetyl-CoA + Acetyl-CoA => (S)-3-Hydroxy-3-methylglutaryl-CoA. (S)-3-Hydroxy-3-methylglutaryl-CoA + CoA <=> Acetyl-CoA + H2O + Acetoacetyl-CoA (R01978, EC 2.3.3.10). Catalysed by hydroxymethylglutaryl-CoA synthase: 131026271.
Step 3: (S)-3-Hydroxy-3-methylglutaryl-CoA => (R)-Mevalonate. Reaction R02082.
Step 4: (R)-Mevalonate => (R)-5-Phosphomevalonate. ATP + (R)-Mevalonate <=> ADP + (R)-5-Phosphomevalonate (R02245, EC 2.7.1.36). Catalysed by mevalonate kinase: 130996940.
Step 5: (R)-5-Phosphomevalonate => (R)-5-Diphosphomevalonate. ATP + (R)-5-Phosphomevalonate <=> ADP + (R)-5-Diphosphomevalonate (R03245, EC 2.7.4.2). Catalysed by phosphomevalonate kinase: 131024593.
Step 6: (R)-5-Diphosphomevalonate => Isopentenyl diphosphate. ATP + (R)-5-Diphosphomevalonate <=> ADP + Orthophosphate + Isopentenyl diphosphate + CO2 (R01121, EC 4.1.1.33). Catalysed by diphosphomevalonate decarboxylase: 131019149.
Step 7: Isopentenyl diphosphate <=> Dimethylallyl diphosphate. Reaction R01123 (131016993), as in step 8 of module M00096.

## C10-C20 isoprenoid biosynthesis, bacteria (module M00364, complete in this genome)
Step 1: Dimethylallyl diphosphate + Isopentenyl diphosphate => Geranyl diphosphate. Dimethylallyl diphosphate + Isopentenyl diphosphate <=> Diphosphate + Geranyl diphosphate (R01658, EC 2.5.1.1). Catalysed by farnesyl diphosphate synthase: 130985942; geranylgeranyl diphosphate synthase, type II: 131003321, 131021891; geranyl diphosphate synthase: 130985168.
Step 2: Geranyl diphosphate + Isopentenyl diphosphate => trans,trans-Farnesyl diphosphate. Geranyl diphosphate + Isopentenyl diphosphate <=> Diphosphate + trans,trans-Farnesyl diphosphate (R02003, EC 2.5.1.10). Catalysed by farnesyl diphosphate synthase: 130985942; geranylgeranyl diphosphate synthase, type II: 131003321, 131021891.
Step 3: trans,trans-Farnesyl diphosphate + Isopentenyl diphosphate => Geranylgeranyl diphosphate. trans,trans-Farnesyl diphosphate + Isopentenyl diphosphate <=> Diphosphate + Geranylgeranyl diphosphate (R02061, EC 2.5.1.29). Catalysed by geranylgeranyl diphosphate synthase, type II: 131003321, 131021891.

## Further reactions
- Isopentenyl phosphate => Isopentenyl diphosphate. ATP + Isopentenyl phosphate <=> ADP + Isopentenyl diphosphate (R10093, EC 2.7.4.26). Catalysed by isopentenyl phosphate kinase: 130995845.
- trans,trans-Farnesyl diphosphate => ditrans,polycis-Polyprenyl diphosphate. trans,trans-Farnesyl diphosphate + n Isopentenyl diphosphate <=> ditrans,polycis-Polyprenyl diphosphate + n Diphosphate (R05556, EC 2.5.1.87). Catalysed by ditrans,polycis-polyprenyl diphosphate synthase: 131020117, 131020118, 131022497, 131023800.
- trans,trans-Farnesyl diphosphate => S-Farnesyl protein. trans,trans-Farnesyl diphosphate + Protein-cysteine <=> S-Farnesyl protein + Diphosphate (R09844, EC 2.5.1.58). Catalysed by protein farnesyltransferase subunit beta: 130989402; protein farnesyltransferase/geranylgeranyltransferase type-1 subunit alpha: 130999848.
- S-Farnesyl protein => Protein C-terminal S-farnesyl-L-cysteine. S-Farnesyl protein + H2O <=> Protein C-terminal S-farnesyl-L-cysteine + Peptide (R09845, EC 3.4.24.84). Catalysed by STE24 endopeptidase: 131020679; intramembrane prenyl-peptidase: 130996590.
- Protein C-terminal S-farnesyl-L-cysteine methyl ester => Protein C-terminal S-farnesyl-L-cysteine. Protein C-terminal S-farnesyl-L-cysteine + Methanol <=> Protein C-terminal S-farnesyl-L-cysteine methyl ester + H2O (R09846, EC 3.1.1.-). Catalysed by prenylcysteine alpha-carboxyl methylesterase: 130986309, 131024456.
- Farnesylcysteine => 2-trans,6-trans-Farnesal. Farnesylcysteine + Oxygen + H2O <=> 2-trans,6-trans-Farnesal + L-Cysteine + Hydrogen peroxide (R09562, EC 1.8.3.5, 1.8.3.6). Catalysed by prenylcysteine oxidase / farnesylcysteine lyase: 130989973.
- (2E,6E)-Farnesol <=> 2-trans,6-trans-Farnesal. (2E,6E)-Farnesol + NAD+ <=> 2-trans,6-trans-Farnesal + NADH + H+ (R10412, EC 1.1.1.354). Catalysed by NAD+-dependent farnesol dehydrogenase: 131010859.

## Modules complete in this genome
- C10-C20 isoprenoid biosynthesis, bacteria (M00364)
- C10-C20 isoprenoid biosynthesis, plants (M00366)
- C5 isoprenoid biosynthesis, mevalonate pathway (M00095)
- C5 isoprenoid biosynthesis, non-mevalonate pathway (M00096)
